Bifidobacterium longum SLAM_BIL02
=================================

Carbohydrate-active enzymes of this genome, by CAZy family (locus or protein name [GenBank protein]).
Taxonomy ID: 216816
Lineage: cellular organisms; Bacteria; Bacillati; Actinomycetota; Actinomycetes; Bifidobacteriales; Bifidobacteriaceae; Bifidobacterium
Glycoside Hydrolases (GH) in 64 proteins; GlycosylTransferases (GT) in 25 proteins; Carbohydrate Esterases (CE) in 1 proteins; Carbohydrate-Binding Modules (CBM) in 9 proteins

GH2
  ACUVNG_03565 (fragment) [YAL01311.1]
  ACUVNG_04600 [YAL01504.1]
GH3
  ACUVNG_00180 [YAL00722.1]
  ACUVNG_03805 [YAL01358.1]
  ACUVNG_00160 (GluB) [YAL00719.1]
  ACUVNG_08695 [YAL00287.1]
  ACUVNG_07680 [YAL00108.1]
GH5
  ACUVNG_07685 [YAL00109.1]
  ACUVNG_09015 [YAL00337.1]
GH13
  ACUVNG_00265 [YAL00736.1]
  ACUVNG_00030 [YAL00693.1]
  ACUVNG_00910 (fragment) [YAL00846.1]
  ACUVNG_00855 (GtfA) [YAL00837.1]
  ACUVNG_00915 (fragment) [YAL00847.1]
  ACUVNG_01635 [YAL00969.1]
  ACUVNG_10300 (fragment) [YAL00565.1]
  ACUVNG_00885 [YAL00843.1]
  ACUVNG_05055 [YAL01585.1]
GH20
  ACUVNG_08335 [YAL00220.1]
GH25+CBM13+CBM13
  ACUVNG_10735 [YAL00639.1]
GH25+CBM50+CBM50
  ACUVNG_01905 [YAL01020.1]
GH27
  ACUVNG_10805 (fragment) [YAL01806.1]
GH30+CBM13
  ACUVNG_10895 [YAL00667.1]
GH31
  ACUVNG_00930 [YAL00850.1]
  ACUVNG_08325 [YAL00219.1]
GH32
  ACUVNG_08075 [YAL00173.1]
GH33
  ACUVNG_08875 [YAL00318.1]
GH36
  ACUVNG_00055 [YAL00698.1]
GH38
  ACUVNG_07705 [YAL00113.1]
  ACUVNG_07710 [YAL00114.1]
GH42
  ACUVNG_02485 [YAL01124.1]
  ACUVNG_03070 [YAL01220.1]
GH43
  ACUVNG_10890 [YAL00666.1]
  ACUVNG_00990 [YAL00861.1]
  ACUVNG_10940 [YAL00676.1]
  ACUVNG_01460 [YAL00939.1]
  ACUVNG_10945 [YAL00677.1]
  ACUVNG_09315 [YAL00390.1]
GH43+CBM91
  ACUVNG_09320 [YAL00391.1]
GH43+GH43
  ACUVNG_10935 [YAL00675.1]
GH51
  ACUVNG_00835 (ArfA) [YAL00834.1]
  ACUVNG_03080 [YAL01221.1]
  ACUVNG_03245 [YAL01252.1]
  ACUVNG_09825 (ArfA) [YAL00481.1]
GH77
  ACUVNG_10055 (MalQ) [YAL00526.1]
  ACUVNG_00905 (MalQ) [YAL00845.1]
GH85
  ACUVNG_07675 [YAL01775.1]
GH101+CBM32
  ACUVNG_01265 [YAL00906.1]
GH112
  ACUVNG_09685 (GnpA) [YAL00454.1]
GH120
  ACUVNG_09305 [YAL00388.1]
GH121
  ACUVNG_01455 (Hypba2) [YAL00938.1]
GH125
  ACUVNG_07660 [YAL00105.1]
GH127
  ACUVNG_01450 (Hypba1) [YAL00937.1]
  ACUVNG_10820 [YAL00654.1]
GH129
  ACUVNG_05450 [YAL01660.1]
GH172
  ACUVNG_03170 [YAL01238.1]
GH184
  ACUVNG_05120 [YAL01597.1]
GHnc
  ACUVNG_06630 (fragment) [YAK99924.1]
  ACUVNG_06945 [YAL01761.1]
  ACUVNG_02745 [YAL01159.1]
  ACUVNG_04505 [YAL01487.1]
GT2
  ACUVNG_10635 [YAL00623.1]
  ACUVNG_00120 [YAL00711.1]
  ACUVNG_10655 [YAL00627.1]
  ACUVNG_08400 [YAL00232.1]
  ACUVNG_02630 [YAL01141.1]
  ACUVNG_10630 [YAL00622.1]
  ACUVNG_00720 (fragment) [YAL00815.1]
  ACUVNG_10745 [YAL00641.1]
  ACUVNG_09495 [YAL00422.1]
  ACUVNG_09485 [YAL00420.1]
  ACUVNG_01370 [YAL00923.1]
GT4
  ACUVNG_05460 (GlgA) [YAL01662.1]
  ACUVNG_03425 [YAL01286.1]
  ACUVNG_02620 [YAL01720.1]
  ACUVNG_08975 (PelF) [YAL00332.1]
  ACUVNG_02615 [YAL01139.1]
  ACUVNG_10640 [YAL00624.1]
GT28
  ACUVNG_07745 [YAL00120.1]
GT35
  ACUVNG_00575 [YAL00789.1]
GT51
  ACUVNG_01120 [YAL00883.1]
  ACUVNG_02805 [YAL01171.1]
GT119
  ACUVNG_07750 (FtsW) [YAL00121.1]
  ACUVNG_00630 [YAL00799.1]
GT122
  ACUVNG_02650 (fragment) [YAL01721.1]
GTnc
  ACUVNG_03915 [YAL01377.1]
CE9
  ACUVNG_07630 [YAL00099.1]
CBM48+GH13
  ACUVNG_10040 (GlgX) [YAL00523.1]
  ACUVNG_04575 (GlgX) [YAL01739.1]
  ACUVNG_03955 (GlgB) [YAL01384.1]
CBM50
  ACUVNG_07810 [YAL00133.1]